# Phenylalanine metabolism - Deinococcus gobiensis
KEGG pathway dgo00360
Organism: Deinococcus gobiensis (Prokaryotes > Bacteria > Deinococcota > Deinococcus)
Projected from a reference pathway through KEGG orthologs, so not all of it need apply to this organism.
Class: Metabolism > Amino acid metabolism

## Phenylacetate degradation, phenylaxetate => acetyl-CoA/succinyl-CoA (module M00878, partly present)
1. Phenylacetic acid => Phenylacetyl-CoA. ATP + Phenylacetic acid + CoA <=> AMP + Diphosphate + Phenylacetyl-CoA (R02539, EC 6.2.1.30). Catalysed by phenylacetate-CoA ligase: paaK (DGo_PA0212).
2. Phenylacetyl-CoA => 2-(1,2-Epoxy-1,2-dihydrophenyl)acetyl-CoA. Phenylacetyl-CoA + Oxygen + NADPH + H+ <=> 2-(1,2-Epoxy-1,2-dihydrophenyl)acetyl-CoA + H2O + NADP+ (R09838, EC 1.14.13.149). Catalysed by ring-1,2-phenylacetyl-CoA epoxidase subunit PaaA: paaA (DGo_CA2889); ring-1,2-phenylacetyl-CoA epoxidase subunit PaaB: paaB (DGo_CA2890); ring-1,2-phenylacetyl-CoA epoxidase subunit PaaC: paaC (DGo_CA2891); ring-1,2-phenylacetyl-CoA epoxidase subunit PaaD: paaD (DGo_CA2892).
3. 2-(1,2-Epoxy-1,2-dihydrophenyl)acetyl-CoA <=> 2-Oxepin-2(3H)-ylideneacetyl-CoA (R09837, EC 5.3.3.18). Catalysed by 2-(1,2-epoxy-1,2-dihydrophenyl)acetyl-CoA isomerase: DGo_CA0377.
4. 2-Oxepin-2(3H)-ylideneacetyl-CoA => 3-Oxo-5,6-dehydrosuberyl-CoA semialdehyde. 2-Oxepin-2(3H)-ylideneacetyl-CoA + H2O <=> 3-Oxo-5,6-dehydrosuberyl-CoA semialdehyde (R09836, EC 3.3.2.12). Catalysed by oxepin-CoA hydrolase / 3-oxo-5,6-dehydrosuberyl-CoA semialdehyde dehydrogenase: DGo_CA0195.
5. 3-Oxo-5,6-dehydrosuberyl-CoA semialdehyde => 3-Oxo-5,6-dehydrosuberyl-CoA. 3-Oxo-5,6-dehydrosuberyl-CoA semialdehyde + NADP+ + H2O <=> 3-Oxo-5,6-dehydrosuberyl-CoA + NADPH + H+ (R09820, EC 1.2.1.91). Catalysed by oxepin-CoA hydrolase / 3-oxo-5,6-dehydrosuberyl-CoA semialdehyde dehydrogenase: DGo_CA0195.
6. 3-Oxo-5,6-dehydrosuberyl-CoA => 5-Carboxy-2-pentenoyl-CoA. 3-Oxo-5,6-dehydrosuberyl-CoA + CoA <=> 5-Carboxy-2-pentenoyl-CoA + Acetyl-CoA (R09839, EC 2.3.1.223). Catalysed by 2-(1,2-epoxy-1,2-dihydrophenyl)acetyl-CoA isomerase: DGo_CA0377.
7. 5-Carboxy-2-pentenoyl-CoA => (3S)-3-Hydroxyadipyl-CoA. Reaction R06942. No gene is listed for this step.
8. (3S)-3-Hydroxyadipyl-CoA => 3-Oxoadipyl-CoA. (3S)-3-Hydroxyadipyl-CoA + NAD+ <=> 3-Oxoadipyl-CoA + NADH + H+ (R06941, EC 1.1.1.157). Catalysed by 3-hydroxybutyryl-CoA dehydrogenase: DGo_CA1203.
9. 3-Oxoadipyl-CoA => Succinyl-CoA. Reaction R00829. No gene is listed for this step.

## Further reactions
- trans-Cinnamate => cis-3-(3-Carboxyethenyl)-3,5-cyclohexadiene-1,2-diol. trans-Cinnamate + Oxygen + NADH + H+ <=> cis-3-(3-Carboxyethenyl)-3,5-cyclohexadiene-1,2-diol + NAD+ (R06783, EC 1.14.12.19). Catalysed by 3-phenylpropionate/trans-cinnamate dioxygenase ferredoxin component: DGo_CA2273.
- Phenylpropanoate => cis-3-(Carboxy-ethyl)-3,5-cyclo-hexadiene-1,2-diol. Phenylpropanoate + Oxygen + NADH + H+ <=> cis-3-(Carboxy-ethyl)-3,5-cyclo-hexadiene-1,2-diol + NAD+ (R06782, EC 1.14.12.19). Catalysed by 3-phenylpropionate/trans-cinnamate dioxygenase ferredoxin component: DGo_CA2273.
- Phenylacetyl-CoA => Phenylacetic acid. Phenylacetyl-CoA + H2O <=> Phenylacetic acid + CoA (R09840, EC 3.1.2.-). Catalysed by acyl-CoA thioesterase: DGo_CA0131.
- Phenylpyruvate <=> L-Phenylalanine. L-Phenylalanine + 2-Oxoglutarate <=> Phenylpyruvate + L-Glutamate (R00694, EC 2.6.1.1, 2.6.1.9). Catalysed by aspartate aminotransferase: DGo_CA0840; histidinol-phosphate aminotransferase: DGo_CA2952.
- 2-Phenylacetamide => Phenylacetic acid. 2-Phenylacetamide + H2O <=> Phenylacetic acid + Ammonia (R02540, EC 3.5.1.4). Catalysed by amidase: DGo_CA2119.
